Organism: Calotropis gigantea
Source: CgiganteaCyc enzyme list, placed on PMN pathways by enzyme name (computationally predicted pathway/genome database)

Reactions in order:
1. prenyl diphosphate + 3-methylbut-3-en-1-yl diphosphate => geranyl diphosphate + diphosphate (EC 2.5.1.1)
   enzyme: geranyl diphosphate synthase, encoded by CAL_G002235, CAL_G013852, CAL_G009150, CAL_G012684

Genes (4): CAL_G002235, CAL_G013852, CAL_G009150, CAL_G012684

This is the pathway geranyl diphosphate biosynthesis

Identifier: PWY-5122
Synonyms: GPP biosynthesis
Pathway class: All-trans Polyprenyl Diphosphate Biosynthesis
Linked pathways: 3-methylbut-3-en-1-yl diphosphate -> methylerythritol phosphate pathway I
Evidence in the reference record: experimental

Summary (from the reference record of this pathway):
General Information: geranyl diphosphate (geranyl pyrophosphate, GPP) is the universal precursor of several classes of compounds, including the monoterpenes, a diverse group of compounds crucial for numerous biological roles. In plants monoterpenes are involved in defence against herbivores and pathogens, allelopathic interactions and pollination. Monoterpenes are also amongst the most important constituents of flavorings and fragrances for human consumption and can serve as therapeutic agents in human medicine (for review see [PMID 11069698]). GPP is produced by geranyl pyrophosphate synthases which catalyze the condensation of 3-methylbut-3-en-1-yl diphosphate (isopentenyl pyrophosphate, IPP) with prenyl diphosphate (dimethylallyl pyrophosphate, DMAPP) following a head-to-tail mechanism. In plants GPP is synthesized in plastids; IPP and DMAPP originate from the methylerythritol phosphate pathway I.
